Organism: Tomitella fengzijianii. Proteins placed by automatic annotation (unreviewed entries).

Sub-pathway: CoA from (R)-pantothenate
Step 1 of 5: pantothenate kinase (EC 2.7.1.33). Genes: coaX (FO059_02975, A0A516X087), coaA (FO059_07065, A0A516X224)
  (R)-pantothenate + ATP = (R)-4'-phosphopantothenate + ADP + H(+) [RHEA:16373]
Step 3 of 5: phosphopantothenoylcysteine decarboxylase (EC 4.1.1.36); phosphopantothenate--cysteine ligase (CTP) (EC 6.3.2.5). Genes: coaBC (FO059_09120, A0A516X302)
  N-[(R)-4-phosphopantothenoyl]-L-cysteine + H(+) = (R)-4'-phosphopantetheine + CO2 [RHEA:16793]
  (R)-4'-phosphopantothenate + L-cysteine + CTP = N-[(R)-4-phosphopantothenoyl]-L-cysteine + CMP + diphosphate + H(+) [RHEA:19397]
Step 4 of 5: pantetheine-phosphate adenylyltransferase (EC 2.7.7.3). Genes: coaD (FO059_10800, A0A516X4Z0)
  (R)-4'-phosphopantetheine + ATP + H(+) = 3'-dephospho-CoA + diphosphate [RHEA:19801]
Step 5 of 5: dephospho-CoA kinase (EC 2.7.1.24). Genes: coaE (FO059_11345, A0A516X481)
  3'-dephospho-CoA + ATP = ADP + CoA + H(+) [RHEA:18245]

Pathway: coenzyme A biosynthesis (cofactor biosynthesis) in Tomitella fengzijianii.
